Organism: Paenibacillus rhizovicinus. Proteins placed by automatic annotation (unreviewed entries).

Sub-pathway: acetyl-CoA from myo-inositol
Step 7 of 7: methylmalonate-semialdehyde dehydrogenase (CoA acylating) (EC 1.2.1.27). Genes: iolA (GZH47_23945, A0A6C0P523)
  2-methyl-3-oxopropanoate + NAD(+) + CoA + H2O = propanoyl-CoA + hydrogencarbonate + NADH + H(+) [RHEA:20804]
  3-oxopropanoate + NAD(+) + CoA + H2O = hydrogencarbonate + acetyl-CoA + NADH + H(+) [RHEA:76615]

Pathway: myo-inositol degradation into acetyl-CoA (polyol metabolism) in Paenibacillus rhizovicinus.
